Glycerophospholipid metabolism in Bifidobacterium reuteri DSM 23975

Class: Membrane lipid metabolism. Proteins placed by automatic annotation (unreviewed entries).

Member: glycerol-3-phosphate dehydrogenase [NAD(P)(+)] (EC 1.1.1.94); glycerol-3-phosphate dehydrogenase (NAD(+)) (EC 1.1.1.8). Genes: gpsA (BREU_0508, A0A087CYP4)
  sn-glycerol 3-phosphate + NAD(+) = dihydroxyacetone phosphate + NADH + H(+) [RHEA:11092]
  sn-glycerol 3-phosphate + NADP(+) = dihydroxyacetone phosphate + NADPH + H(+) [RHEA:11096]
